L-glutamate biosynthesis via GLT pathway in Pseudozyma hubeiensis SY62

Class: Amino-acid biosynthesis. Proteins placed by automatic annotation (unreviewed entries).

Sub-pathway: L-glutamate from 2-oxoglutarate and L-glutamine (NAD(+) route)
Step 1 of 1: glutamate synthase (NADH) (EC 1.4.1.14). Genes: PHSY_000840 (R9NXG7)
  2 L-glutamate + NAD(+) = L-glutamine + 2-oxoglutarate + NADH + H(+) [RHEA:13753]
